Tricarboxylic acid cycle in Pseudofrankia asymbiotica

Class: Carbohydrate metabolism. Proteins placed by automatic annotation (unreviewed entries).

Sub-pathway: (S)-malate from fumarate
Step 1 of 1: fumarate hydratase (EC 4.2.1.2). Genes: aspA (BL253_00790, A0A1V2IM84)
  (S)-malate = fumarate + H2O [RHEA:12460]

Sub-pathway: isocitrate from oxaloacetate
Step 1 of 2: citrate synthase (unknown stereospecificity) (EC 2.3.3.16); citrate (Si)-synthase (EC 2.3.3.1). Genes: BL253_28515 (A0A1V2I5Q3)
  oxaloacetate + acetyl-CoA + H2O = citrate + CoA + H(+) [RHEA:16845]
Step 2 of 2: aconitate hydratase (EC 4.2.1.3). Genes: acnA (BL253_36640, A0A1V2HZG8)
  citrate = D-threo-isocitrate [RHEA:10336]

Sub-pathway: succinyl-CoA from 2-oxoglutarate (dehydrogenase route)
Step 1 of 1: dihydrolipoyllysine-residue succinyltransferase (EC 2.3.1.61); oxoglutarate dehydrogenase (succinyl-transferring) (EC 1.2.4.2). Genes: kgd (BL253_00130, A0A1V2IL02)
  N(6)-[(R)-dihydrolipoyl]-L-lysyl-[protein] + succinyl-CoA = N(6)-[(R)-S(8)-succinyldihydrolipoyl]-L-lysyl-[protein] + CoA [RHEA:15213]
  N(6)-[(R)-lipoyl]-L-lysyl-[protein] + 2-oxoglutarate + H(+) = N(6)-[(R)-S(8)-succinyldihydrolipoyl]-L-lysyl-[protein] + CO2 [RHEA:12188]

Sub-pathway: succinate from succinyl-CoA (ligase route)
Step 1 of 1: succinate--CoA ligase (ADP-forming) (EC 6.2.1.5); succinate--CoA ligase (GDP-forming) (EC 6.2.1.4). Genes: sucD (BL253_06360, A0A1V2IFW9), sucC (BL253_06365, A0A1V2IG27)
  succinate + ATP + CoA = succinyl-CoA + ADP + phosphate [RHEA:17661]
  GTP + succinate + CoA = succinyl-CoA + GDP + phosphate [RHEA:22120]

Not placed at a step:
Other members. Genes: BL253_28510 (A0A1V2I3X4), BL253_24055 (A0A1V2I661), BL253_24065 (A0A1V2I893)
